# Multi-process regulation > circadian clock system > evening element regulation > Evening Complex (EC) > component ELF3

Organism: Allium sativum
Source: MapMan bin assignment (PLAZA 5.0)

Genes assigned to this bin (3):
- Asa8G02939
- Asa3G02374
- Asa3G03704

Identifier: 27.1.6.3.2
Parent bin: Multi-process regulation > circadian clock system > evening element regulation > Evening Complex (EC)
